Fatty acid activation in Caballeronia telluris
Subsystem of EMBL GEMs Caballeronia telluris, a genome-scale metabolic model of Caballeronia telluris. It holds 3 reactions and 3 genes.
The model file names no subsystems; reactions are grouped by the subsystem or pathway that their identifiers have in BiGG, VMH, KEGG or MetaCyc, so a group may be only a fragment of its pathway.

reaction | equation | compartment | EC | gene rule | PMID
Fatty acid  CoA ligase  hexadecanoate | ATP + Coenzyme A + Hexadecanoate (n-C16:0) → AMP + Palmitoyl-CoA (n-C16:0CoA) + Diphosphate | cytosol | 6.2.1.3 | WP_087631800.1 or WP_087632687.1 or WP_087633893.1 | -
Fatty acid  CoA ligase  hexadecenoate | ATP + Coenzyme A + Hexadecenoate (n-C16:1) → AMP + Hexadecenoyl-CoA (n-C16:1CoA) + Diphosphate | cytosol | - | WP_087631800.1 or WP_087632687.1 or WP_087633893.1 | -
Fatty acid  CoA ligase  octadecenoate | ATP + Coenzyme A + Octadecenoate (n-C18:1) → AMP + Octadecenoyl-CoA (n-C18:1CoA) + Diphosphate | cytosol | - | WP_087631800.1 or WP_087632687.1 or WP_087633893.1 | -

Genes: WP_087631800.1, WP_087632687.1, WP_087633893.1